# Cap1
Organism: Mus musculus (translated from human by orthology)
Evidence: text mining, prediction, high-throughput screens or automatic expansion of pathway diagrams; not curated as such by hand
Identifier: P40124
Protein name: Adenylyl cyclase-associated protein 1

Text-mined or predicted regulation:
1. Transcription factors without a cited paper, each regulates transcription of Cap1: Cebpa, Ctcf, E2f4, Egr1, Fos, Foxa1, Gata2, Gata3, Hnf4a, Prdm14, Sox2, Tfap2c [PAZAR, DoRothEA confidence D]; Creb3, Etv6 [ARACNe-GTEx, ReMap, DoRothEA confidence C]; Ebf1, Ep300, Mef2a, Mef2c, Pax5, Sp1, Tcf12 [ENCODE-distal]; Elf1 [ENCODE-proximal]; Elk1, Etv1, Etv4, Foxj2, Gata1, Lyl1, Nr1h3, Smad1, Zbtb11, Zfp384, Zfx, Znf24, Znf639 [ReMap, DoRothEA confidence D]; Ets1 [HOCOMOCO, JASPAR, PAZAR, DoRothEA confidence C]; Gabpa [ENCODE-proximal, HOCOMOCO, JASPAR, ReMap, DoRothEA confidence C]; Runx1 [JASPAR, ReMap, DoRothEA confidence C]; Spi1 [ARACNe-GTEx, ENCODE-distal, PAZAR, ReMap, DoRothEA confidence B]; Srf [ENCODE-proximal, JASPAR, ReMap, DoRothEA confidence C]; Stat1 [ARACNe-GTEx, PAZAR, DoRothEA confidence D]; Vdr [ARACNe-GTEx, HOCOMOCO, ReMap, DoRothEA confidence B]